Pathway: Valine, leucine and isoleucine biosynthesis - Enterobacter huaxiensis
KEGG pathway ehu00290
Organism: Enterobacter huaxiensis (Prokaryotes > Bacteria > Enterobacteria > Enterobacter)
Derived from the reference map by orthology, which does not show that the pathway is active here.
Class: Metabolism > Amino acid metabolism

[Valine/isoleucine biosynthesis, pyruvate => valine / 2-oxobutanoate => isoleucine (module M00019, complete in this genome)]
1) Pyruvate => (S)-2-Acetolactate. (S)-2-Acetolactate + CO2 <=> 2 Pyruvate (R00226, EC 2.2.1.6). Catalysed by acetolactate synthase I/II/III large subunit: ilvB (D5067_0000175), D5067_0004050, alsS (D5067_0017040), ilvI (D5067_0019295), D5067_0022580; acetolactate synthase I/III small subunit: ilvN (D5067_0000180), ilvN (D5067_0019290); acetolactate synthase II small subunit: ilvM (D5067_0022575).
2) (S)-2-Acetolactate <=> 3-Hydroxy-3-methyl-2-oxobutanoic acid (R05071, EC 1.1.1.86). Catalysed by ketol-acid reductoisomerase: ilvC (D5067_0022550).
3) 3-Hydroxy-3-methyl-2-oxobutanoic acid <=> (R)-2,3-Dihydroxy-3-methylbutanoate. (R)-2,3-Dihydroxy-3-methylbutanoate + NADP+ <=> 3-Hydroxy-3-methyl-2-oxobutanoic acid + NADPH + H+ (R04440, EC 1.1.1.86). Catalysed by ketol-acid reductoisomerase: ilvC.
  Alternative to steps 2-3: (S)-2-Acetolactate => (R)-2,3-Dihydroxy-3-methylbutanoate. (R)-2,3-Dihydroxy-3-methylbutanoate + NADP+ <=> (S)-2-Acetolactate + NADPH + H+ (R04439, EC 1.1.1.86). Catalysed by ketol-acid reductoisomerase: ilvC.
4) (R)-2,3-Dihydroxy-3-methylbutanoate => 3-Methyl-2-oxobutanoic acid. (R)-2,3-Dihydroxy-3-methylbutanoate <=> 3-Methyl-2-oxobutanoic acid + H2O (R04441, EC 4.2.1.9). Catalysed by dihydroxy-acid dehydratase: ilvD (D5067_0022565).
5) 3-Methyl-2-oxobutanoic acid => L-Valine. L-Valine + 2-Oxoglutarate <=> 3-Methyl-2-oxobutanoic acid + L-Glutamate (R01214, EC 2.6.1.42). Catalysed by branched-chain amino acid aminotransferase: ilvE (D5067_0022570).
6) New starting compound: 2-Oxobutanoate => (S)-2-Aceto-2-hydroxybutanoate. Pyruvate + 2-Oxobutanoate <=> (S)-2-Aceto-2-hydroxybutanoate + CO2 (R08648, EC 2.2.1.6). Catalysed by acetolactate synthase I/II/III large subunit: ilvB, D5067_0004050, alsS, ilvI, D5067_0022580; acetolactate synthase I/III small subunit: ilvN; acetolactate synthase II small subunit: ilvM.
7) (S)-2-Aceto-2-hydroxybutanoate <=> (R)-3-Hydroxy-3-methyl-2-oxopentanoate (R05069, EC 1.1.1.86). Catalysed by ketol-acid reductoisomerase: ilvC.
8) (R)-3-Hydroxy-3-methyl-2-oxopentanoate <=> (R)-2,3-Dihydroxy-3-methylpentanoate. (R)-2,3-Dihydroxy-3-methylpentanoate + NADP+ <=> (R)-3-Hydroxy-3-methyl-2-oxopentanoate + NADPH + H+ (R05068, EC 1.1.1.86). Catalysed by ketol-acid reductoisomerase: ilvC.
9) (R)-2,3-Dihydroxy-3-methylpentanoate => (S)-3-Methyl-2-oxopentanoic acid. (R)-2,3-Dihydroxy-3-methylpentanoate <=> (S)-3-Methyl-2-oxopentanoic acid + H2O (R05070, EC 4.2.1.9). Catalysed by dihydroxy-acid dehydratase: ilvD.
10) (S)-3-Methyl-2-oxopentanoic acid => L-Isoleucine. L-Isoleucine + 2-Oxoglutarate <=> (S)-3-Methyl-2-oxopentanoic acid + L-Glutamate (R02199, EC 2.6.1.42). Catalysed by branched-chain amino acid aminotransferase: ilvE.

[Leucine biosynthesis, 2-oxoisovalerate => 2-oxoisocaproate (module M00432, complete in this genome)]
1) 3-Methyl-2-oxobutanoic acid + Acetyl-CoA => alpha-Isopropylmalate. alpha-Isopropylmalate + CoA <=> Acetyl-CoA + 3-Methyl-2-oxobutanoic acid + H2O (R01213, EC 2.3.3.13). Catalysed by 2-isopropylmalate synthase: leuA (D5067_0005320), leuA (D5067_0019310).
2) alpha-Isopropylmalate <=> (2R,3S)-3-Isopropylmalate. alpha-Isopropylmalate <=> 2-Isopropylmaleate + H2O (R03968, EC 4.2.1.33). Catalysed by 3-isopropylmalate/(R)-2-methylmalate dehydratase large subunit: leuC (D5067_0019320); 3-isopropylmalate/(R)-2-methylmalate dehydratase small subunit: leuD (D5067_0019325). Then: (2R,3S)-3-Isopropylmalate <=> 2-Isopropylmaleate + H2O (R04001, EC 4.2.1.33). Catalysed by 3-isopropylmalate/(R)-2-methylmalate dehydratase large subunit: leuC; 3-isopropylmalate/(R)-2-methylmalate dehydratase small subunit: leuD.
3) (2R,3S)-3-Isopropylmalate => 4-Methyl-2-oxopentanoate. (2R,3S)-3-Isopropylmalate + NAD+ <=> (2S)-2-Isopropyl-3-oxosuccinate + NADH + H+ (R04426, EC 1.1.1.85). Catalysed by 3-isopropylmalate dehydrogenase: leuB (D5067_0019315). Then: 4-Methyl-2-oxopentanoate + CO2 <=> (2S)-2-Isopropyl-3-oxosuccinate (R01652). Non-enzymatic.

[Isoleucine biosynthesis, pyruvate => 2-oxobutanoate (module M00535, partly present)]
1) Pyruvate => (R)-2-Methylmalate. Reaction R07399. No gene is listed for this step.
2) (R)-2-Methylmalate => 2-Methylmaleate. (R)-2-Methylmalate <=> 2-Methylmaleate + H2O (R03896, EC 4.2.1.35). Catalysed by 3-isopropylmalate/(R)-2-methylmalate dehydratase large subunit: leuC; 3-isopropylmalate/(R)-2-methylmalate dehydratase small subunit: leuD.
3) 2-Methylmaleate => D-erythro-3-Methylmalate. 2-Methylmaleate + H2O <=> D-erythro-3-Methylmalate (R03898, EC 4.2.1.35). Catalysed by 3-isopropylmalate/(R)-2-methylmalate dehydratase large subunit: leuC; 3-isopropylmalate/(R)-2-methylmalate dehydratase small subunit: leuD.
4) D-erythro-3-Methylmalate => 2-Oxobutanoate. 2-Oxobutanoate + CO2 + NADH + H+ <=> D-erythro-3-Methylmalate + NAD+ (R00994, EC 1.1.1.85). Catalysed by 3-isopropylmalate dehydrogenase: leuB.

[Further reactions]
  L-Threonine => 2-Oxobutanoate. L-Threonine <=> 2-Oxobutanoate + Ammonia (R00996, EC 4.3.1.19). Catalysed by threonine dehydratase: tdcB (D5067_0003015), ilvA (D5067_0022560).
  3-Methyl-2-oxobutanoic acid <=> L-Valine. L-Valine + Pyruvate <=> 3-Methyl-2-oxobutanoic acid + L-Alanine (R01215, EC 2.6.1.66). Catalysed by valine--pyruvate aminotransferase: avtA (D5067_0022345); alanine-synthesizing transaminase: D5067_0007265.
  L-Leucine <=> 4-Methyl-2-oxopentanoate. L-Leucine + 2-Oxoglutarate <=> 4-Methyl-2-oxopentanoate + L-Glutamate (R01090, EC 2.6.1.42). Catalysed by branched-chain amino acid aminotransferase: ilvE.

[Compounds on the reference map, across all species]
Pyruvate; Acetyl-CoA; 2-Oxobutanoate; L-Leucine; 3-Methyl-2-oxobutanoic acid; L-Valine; L-Threonine; 4-Methyl-2-oxopentanoate; L-Isoleucine; (S)-3-Methyl-2-oxopentanoic acid; 2-Methylmaleate; alpha-Isopropylmalate; (R)-2-Methylmalate; 2-Isopropylmaleate; 3-Hydroxy-3-methyl-2-oxobutanoic acid; (2S)-2-Isopropyl-3-oxosuccinate; (R)-2,3-Dihydroxy-3-methylbutanoate; (2R,3S)-3-Isopropylmalate; (S)-2-Aceto-2-hydroxybutanoate; (R)-2,3-Dihydroxy-3-methylpentanoate; (S)-2-Acetolactate; D-erythro-3-Methylmalate; (R)-3-Hydroxy-3-methyl-2-oxopentanoate

[Modules complete in this genome]
  Valine/isoleucine biosynthesis, pyruvate => valine / 2-oxobutanoate => isoleucine (M00019)
  Isoleucine biosynthesis, threonine => 2-oxobutanoate => isoleucine (M00570)
  Leucine biosynthesis, 2-oxoisovalerate => 2-oxoisocaproate (M00432)

[Related pathways]
  Glycine, serine and threonine metabolism; Valine, leucine and isoleucine degradation; Pyruvate metabolism
